Aminoacyl-tRNA biosynthesis - Planktothrix pseudagardhii
KEGG pathway ppsu00970
Organism: Planktothrix pseudagardhii (Prokaryotes > Bacteria > Cyanobacteriota > Planktothrix)
The steps and any description are KEGG's general ones. This genome's genes are matched to them by orthology.
Class: Genetic Information Processing > Translation

Reactions
* L-Tyrosine => L-Tyrosyl-tRNA(Tyr). ATP + L-Tyrosine + tRNA(Tyr) <=> AMP + Diphosphate + L-Tyrosyl-tRNA(Tyr) (R02918, EC 6.1.1.1). Catalysed by tyrosyl-tRNA synthetase: tyrS (NO713_01968).
* L-Alanine => L-Alanyl-tRNA. ATP + L-Alanine + tRNA(Ala) <=> AMP + Diphosphate + L-Alanyl-tRNA (R03038, EC 6.1.1.7). Catalysed by alanyl-tRNA synthetase: alaS (NO713_02503).
* L-Arginine => L-Arginyl-tRNA(Arg). ATP + L-Arginine + tRNA(Arg) <=> AMP + Diphosphate + L-Arginyl-tRNA(Arg) (R03646, EC 6.1.1.19). Catalysed by arginyl-tRNA synthetase: argS (NO713_04718).
* L-Asparagine => L-Asparaginyl-tRNA(Asn). ATP + L-Asparagine + tRNA(Asn) <=> AMP + Diphosphate + L-Asparaginyl-tRNA(Asn) (R03648, EC 6.1.1.22). Catalysed by asparaginyl-tRNA synthetase: asnS (NO713_03937).
* L-Asparaginyl-tRNA(Asn) => L-Aspartyl-tRNA(Asn). L-Asparaginyl-tRNA(Asn) + L-Glutamate + Orthophosphate + ADP <=> L-Aspartyl-tRNA(Asn) + L-Glutamine + ATP + H2O (R04212, EC 6.3.5.6). Catalysed by aspartyl-tRNA(Asn)/glutamyl-tRNA(Gln) amidotransferase subunit A: gatA (NO713_05047); aspartyl-tRNA(Asn)/glutamyl-tRNA(Gln) amidotransferase subunit B: gatB (NO713_03123); aspartyl-tRNA(Asn)/glutamyl-tRNA(Gln) amidotransferase subunit C: gatC (NO713_02374).
* L-Cysteine => L-Cysteinyl-tRNA(Cys). ATP + L-Cysteine + tRNA(Cys) <=> AMP + Diphosphate + L-Cysteinyl-tRNA(Cys) (R03650, EC 6.1.1.16). Catalysed by cysteinyl-tRNA synthetase: cysS (NO713_04027).
* Glutaminyl-tRNA => L-Glutamyl-tRNA(Gln). Glutaminyl-tRNA + L-Glutamate + Orthophosphate + ADP <=> L-Glutamyl-tRNA(Gln) + L-Glutamine + ATP + H2O (R03905, EC 6.3.5.7). Catalysed by aspartyl-tRNA(Asn)/glutamyl-tRNA(Gln) amidotransferase subunit A: gatA; aspartyl-tRNA(Asn)/glutamyl-tRNA(Gln) amidotransferase subunit B: gatB; aspartyl-tRNA(Asn)/glutamyl-tRNA(Gln) amidotransferase subunit C: gatC.
* Glycine => Glycyl-tRNA(Gly). ATP + Glycine + tRNA(Gly) <=> AMP + Diphosphate + Glycyl-tRNA(Gly) (R03654, EC 6.1.1.14). Catalysed by glycyl-tRNA synthetase alpha chain: glyQ (NO713_05210); glycyl-tRNA synthetase beta chain: glyS (NO713_01938).
* L-Histidine => L-Histidyl-tRNA(His). ATP + L-Histidine + tRNA(His) <=> AMP + Diphosphate + L-Histidyl-tRNA(His) (R03655, EC 6.1.1.21). Catalysed by histidyl-tRNA synthetase: hisS (NO713_04628).
* L-Isoleucine => L-Isoleucyl-tRNA(Ile). ATP + L-Isoleucine + tRNA(Ile) <=> AMP + Diphosphate + L-Isoleucyl-tRNA(Ile) (R03656, EC 6.1.1.5). Catalysed by isoleucyl-tRNA synthetase: ileS (NO713_01621).
* L-Leucine => L-Leucyl-tRNA. ATP + L-Leucine + tRNA(Leu) <=> AMP + Diphosphate + L-Leucyl-tRNA (R03657, EC 6.1.1.4). Catalysed by leucyl-tRNA synthetase: leuS (NO713_05593).
* L-Lysine => L-Lysyl-tRNA. ATP + L-Lysine + tRNA(Lys) <=> AMP + Diphosphate + L-Lysyl-tRNA (R03658, EC 6.1.1.6). Catalysed by lysyl-tRNA synthetase, class II: lysS (NO713_03528).
* L-Methionine => L-Methionyl-tRNA. ATP + L-Methionine + tRNA(Met) <=> AMP + Diphosphate + L-Methionyl-tRNA (R03659, EC 6.1.1.10). Catalysed by methionyl-tRNA synthetase: metG (NO713_04363).
* L-Methionyl-tRNA + 10-Formyltetrahydrofolate <=> Tetrahydrofolate + N-Formylmethionyl-tRNA (R03940, EC 2.1.2.9). Catalysed by methionyl-tRNA formyltransferase: fmt (NO713_02357).
* L-Phenylalanine => L-Phenylalanyl-tRNA(Phe). ATP + L-Phenylalanine + tRNA(Phe) <=> AMP + Diphosphate + L-Phenylalanyl-tRNA(Phe) (R03660, EC 6.1.1.20). Catalysed by phenylalanyl-tRNA synthetase alpha chain: pheS (NO713_04378); phenylalanyl-tRNA synthetase beta chain: pheT (NO713_05112).
* L-Proline => L-Prolyl-tRNA(Pro). ATP + L-Proline + tRNA(Pro) <=> AMP + Diphosphate + L-Prolyl-tRNA(Pro) (R03661, EC 6.1.1.15). Catalysed by prolyl-tRNA synthetase: proS (NO713_01450).
* L-Serine => L-Seryl-tRNA(Ser). ATP + L-Serine + tRNA(Ser) <=> AMP + Diphosphate + L-Seryl-tRNA(Ser) (R03662, EC 6.1.1.11). Catalysed by seryl-tRNA synthetase: serS (NO713_00308).
* L-Threonine => L-Threonyl-tRNA(Thr). ATP + L-Threonine + tRNA(Thr) <=> AMP + Diphosphate + L-Threonyl-tRNA(Thr) (R03663, EC 6.1.1.3). Catalysed by threonyl-tRNA synthetase: thrS (NO713_04151).
* L-Tryptophan => L-Tryptophanyl-tRNA(Trp). ATP + L-Tryptophan + tRNA(Trp) <=> AMP + Diphosphate + L-Tryptophanyl-tRNA(Trp) (R03664, EC 6.1.1.2). Catalysed by tryptophanyl-tRNA synthetase: trpS (NO713_03972).
* L-Valine => L-Valyl-tRNA(Val). ATP + L-Valine + tRNA(Val) <=> AMP + Diphosphate + L-Valyl-tRNA(Val) (R03665, EC 6.1.1.9). Catalysed by valyl-tRNA synthetase: valS (NO713_03890).
* L-Aspartate => L-Aspartyl-tRNA(Asp). tRNA(Asp) + L-Aspartate + ATP <=> L-Aspartyl-tRNA(Asp) + Diphosphate + AMP (R05577, EC 6.1.1.12). Catalysed by aspartyl-tRNA synthetase: aspS (NO713_00177).
* L-Glutamate => L-Glutamyl-tRNA(Glu). tRNA(Glu) + L-Glutamate + ATP <=> L-Glutamyl-tRNA(Glu) + Diphosphate + AMP (R05578, EC 6.1.1.17). Catalysed by glutamyl-tRNA synthetase: gltX (NO713_00863).
* L-Serine => L-Seryl-tRNA(Sec). ATP + L-Serine + tRNA(Sec) <=> AMP + Diphosphate + L-Seryl-tRNA(Sec) (R08218, EC 6.1.1.11). Catalysed by seryl-tRNA synthetase: serS.

Other genes on the map
* NO713_04059: tRNA-Trp [K14235]
* NO713_03450: tRNA-Tyr [K14236]
